Organism: Rhodoferax lacus. Proteins placed by automatic annotation (unreviewed entries).

Sub-pathway: IMP from 5-formamido-1-(5-phospho-D-ribosyl)imidazole-4-carboxamide
Step 1 of 1: IMP cyclohydrolase (EC 3.5.4.10); phosphoribosylaminoimidazolecarboxamide formyltransferase (EC 2.1.2.3). Genes: purH (DIC66_18940, A0A3E1R7F7)
  IMP + H2O = 5-formamido-1-(5-phospho-D-ribosyl)imidazole-4-carboxamide [RHEA:18445]
  (6R)-10-formyltetrahydrofolate + 5-amino-1-(5-phospho-beta-D-ribosyl)imidazole-4-carboxamide = 5-formamido-1-(5-phospho-D-ribosyl)imidazole-4-carboxamide + (6S)-5,6,7,8-tetrahydrofolate [RHEA:22192]

Sub-pathway: N(1)-(5-phospho-D-ribosyl)glycinamide from 5-phospho-alpha-D-ribose 1-diphosphate
Step 1 of 2: amidophosphoribosyltransferase (EC 2.4.2.14). Genes: purF (DIC66_07830, A0A3E1REF5)
  5-phospho-beta-D-ribosylamine + L-glutamate + diphosphate = 5-phospho-alpha-D-ribose 1-diphosphate + L-glutamine + H2O [RHEA:14905]
Step 2 of 2: phosphoribosylamine--glycine ligase (EC 6.3.4.13). Genes: purD (DIC66_02005, A0A3E1RHG4)
  5-phospho-beta-D-ribosylamine + glycine + ATP = N(1)-(5-phospho-beta-D-ribosyl)glycinamide + ADP + phosphate + H(+) [RHEA:17453]

Sub-pathway: N(2)-formyl-N(1)-(5-phospho-D-ribosyl)glycinamide from N(1)-(5-phospho-D-ribosyl)glycinamide (10-formyl THF route)
Step 1 of 1: phosphoribosylglycinamide formyltransferase 1 (EC 2.1.2.2). Genes: purN (DIC66_12200, A0A3E1RDY9)
  N(1)-(5-phospho-beta-D-ribosyl)glycinamide + (6R)-10-formyltetrahydrofolate = N(2)-formyl-N(1)-(5-phospho-beta-D-ribosyl)glycinamide + (6S)-5,6,7,8-tetrahydrofolate + H(+) [RHEA:15053]

Sub-pathway: 5-amino-1-(5-phospho-D-ribosyl)imidazole from N(2)-formyl-N(1)-(5-phospho-D-ribosyl)glycinamide
Step 1 of 2: phosphoribosylformylglycinamidine synthase (EC 6.3.5.3). Genes: purL (DIC66_01810, A0A3E1RGY6)
  N(2)-formyl-N(1)-(5-phospho-beta-D-ribosyl)glycinamide + L-glutamine + ATP + H2O = 2-formamido-N(1)-(5-O-phospho-beta-D-ribosyl)acetamidine + L-glutamate + ADP + phosphate + H(+) [RHEA:17129]
Step 2 of 2: phosphoribosylformylglycinamidine cyclo-ligase (EC 6.3.3.1). Genes: purM (DIC66_00160, A0A3E1RG58)
  2-formamido-N(1)-(5-O-phospho-beta-D-ribosyl)acetamidine + ATP = 5-amino-1-(5-phospho-beta-D-ribosyl)imidazole + ADP + phosphate + H(+) [RHEA:23032]

Sub-pathway: 5-amino-1-(5-phospho-D-ribosyl)imidazole-4-carboxylate from 5-amino-1-(5-phospho-D-ribosyl)imidazole (N5-CAIR route)
Step 1 of 2: 5-(carboxyamino)imidazole ribonucleotide synthase (EC 6.3.4.18). Genes: purK (DIC66_13260, A0A3E1RA86)
  5-amino-1-(5-phospho-beta-D-ribosyl)imidazole + hydrogencarbonate + ATP = 5-carboxyamino-1-(5-phospho-D-ribosyl)imidazole + ADP + phosphate + 2 H(+) [RHEA:19317]
Step 2 of 2: 5-(carboxyamino)imidazole ribonucleotide mutase (EC 5.4.99.18). Genes: purE (DIC66_13255, A0A3E1RAA8)
  5-carboxyamino-1-(5-phospho-D-ribosyl)imidazole + H(+) = 5-amino-1-(5-phospho-D-ribosyl)imidazole-4-carboxylate [RHEA:13193]

Sub-pathway: 5-amino-1-(5-phospho-D-ribosyl)imidazole-4-carboxamide from 5-amino-1-(5-phospho-D-ribosyl)imidazole-4-carboxylate
Step 1 of 2: phosphoribosylaminoimidazolesuccinocarboxamide synthase (EC 6.3.2.6). Genes: purC (DIC66_13240, A0A3E1RA85)
  5-amino-1-(5-phospho-D-ribosyl)imidazole-4-carboxylate + L-aspartate + ATP = (2S)-2-[5-amino-1-(5-phospho-beta-D-ribosyl)imidazole-4-carboxamido]succinate + ADP + phosphate + 2 H(+) [RHEA:22628]
Step 2 of 2: adenylosuccinate lyase (EC 4.3.2.2). Genes: DIC66_13020 (A0A3E1RB14)
  (2S)-2-[5-amino-1-(5-phospho-beta-D-ribosyl)imidazole-4-carboxamido]succinate = 5-amino-1-(5-phospho-beta-D-ribosyl)imidazole-4-carboxamide + fumarate [RHEA:23920]
  N(6)-(1,2-dicarboxyethyl)-AMP = fumarate + AMP [RHEA:16853]

Sub-pathway: formate from 10-formyl-5,6,7,8-tetrahydrofolate
Step 1 of 1: formyltetrahydrofolate deformylase (EC 3.5.1.10). Genes: purU (DIC66_19595, A0A3E1R770), purU (DIC66_17065, A0A3E1R8L3)
  (6R)-10-formyltetrahydrofolate + H2O = (6S)-5,6,7,8-tetrahydrofolate + formate + H(+) [RHEA:19833]

Pathway: IMP biosynthesis via de novo pathway (purine metabolism) in Rhodoferax lacus.
